Organism: Eggerthella lenta DSM 2243. Proteins placed by automatic annotation (unreviewed entries).

Sub-pathway: 5-aminolevulinate from L-glutamyl-tRNA(Glu)
Step 1 of 2: glutamyl-tRNA reductase (EC 1.2.1.70). Genes: hemA (Elen_2071, C8WIZ3)
  (S)-4-amino-5-oxopentanoate + tRNA(Glu) + NADP(+) = L-glutamyl-tRNA(Glu) + NADPH + H(+) [RHEA:12344]
Step 2 of 2: glutamate-1-semialdehyde 2,1-aminomutase (EC 5.4.3.8). Genes: hemL (Elen_2065, C8WIY7)
  (S)-4-amino-5-oxopentanoate = 5-aminolevulinate [RHEA:14265]

Sub-pathway: coproporphyrinogen-III from 5-aminolevulinate
Step 1 of 4: porphobilinogen synthase (EC 4.2.1.24). Genes: Elen_2067 (C8WIY9)
  2 5-aminolevulinate = porphobilinogen + 2 H2O + H(+) [RHEA:24064]
Step 2 of 4: hydroxymethylbilane synthase (EC 2.5.1.61). Genes: hemC (Elen_2070, C8WIZ2)
  4 porphobilinogen + H2O = hydroxymethylbilane + 4 NH4(+) [RHEA:13185]

Pathway: protoporphyrin-IX biosynthesis (porphyrin-containing compound metabolism) in Eggerthella lenta DSM 2243.
